Organism: Raoultella ornithinolytica B6, genome GCF_000367425.1 (Gammaproteobacteria); 9 of 9 orthologous groups of one pathway present.

- NadB, Aspartate oxidase (COG0029; EC 1.4.3.16): RORB6_RS00060 (WP_004866464.1, 539 aa)
  L-aspartate + O2 = iminosuccinate + H2O2
- NadA, Quinolinate synthase (COG0379; EC 2.5.1.72): RORB6_RS11310 (WP_015584866.1, 347 aa)
  iminosuccinate + dihydroxyacetone phosphate = quinolinate + phosphate + 2 H2O + H(+)
- NadC, Nicotinate-nucleotide pyrophosphorylase (COG0157; EC 2.4.2.19): RORB6_RS03355 (WP_015584040.1, 284 aa), RORB6_RS14635 (WP_004857908.1, 297 aa)
  nicotinate beta-D-ribonucleotide + CO2 + diphosphate = quinolinate + 5-phospho-alpha-D-ribose 1-diphosphate + 2 H(+)
- PncB, Nicotinate phosphoribosyltransferase (COG1488; EC 6.3.4.21): RORB6_RS10290 (WP_004860115.1, 400 aa)
  5-phospho-alpha-D-ribose 1-diphosphate + nicotinate + ATP + H2O = nicotinate beta-D-ribonucleotide + ADP + phosphate + diphosphate
- NadD, Nicotinate mononucleotide adenylyltransferase (COG1057; EC 2.7.7.18): RORB6_RS11700 (WP_004859552.1, 216 aa)
  nicotinate beta-D-ribonucleotide + ATP + H(+) = deamido-NAD(+) + diphosphate
- NadE, NAD+ synthase (COG0171; EC 6.3.1.5): RORB6_RS08490 (WP_004860911.1, 275 aa)
  deamido-NAD(+) + NH4(+) + ATP = AMP + diphosphate + NAD(+) + H(+)
- NadR, Nicotinamide mononucleotide adenylyltransferase (COG1056; EC 2.7.7.1): RORB6_RS15250 (WP_004857673.1, 410 aa)
  beta-nicotinamide D-ribonucleotide + ATP + H(+) = diphosphate + NAD(+)
- PncC, Nicotinamide mononucleotide deamidase (COG1546; EC 3.5.1.42): RORB6_RS24240 (WP_004866836.1, 165 aa)
  beta-nicotinamide D-ribonucleotide + H2O = nicotinate beta-D-ribonucleotide + NH4(+)
- NadR3, Ribosylnicotinamide kinase (COG3172; EC 2.7.1.22): RORB6_RS15250 (WP_004857673.1, 410 aa)
  beta-nicotinamide D-riboside + ATP = beta-nicotinamide D-ribonucleotide + ADP + H(+)

Pathway or system: NAD biosynthesis.
